Phosphatidylinositol phosphate biosynthesis in Streptomyces cupreus

Class: Phospholipid metabolism. Proteins placed by automatic annotation (unreviewed entries).

Member. Genes: H4N64_31510 (A0A7X1MCK7)
  a CDP-1,2-diacyl-sn-glycerol + 1D-myo-inositol 3-phosphate = a 1,2-diacyl-sn-glycero-3-phospho-(1D-myo-inositol-3-phosphate) + CMP + H(+) [RHEA:60504]
  1,2-di-(9Z-octadecenoyl)-sn-glycero-3-cytidine-5'-diphosphate + 1D-myo-inositol 3-phosphate = 1,2-di-(9Z-octadecenoyl)-sn-glycero-3-phospho-(1D-myo-inositol-3-phosphate) + CMP + H(+) [RHEA:61216]
